Fatty acid biosynthesis in Nocardioides albertanoniae

Class: Lipid metabolism. Proteins placed by automatic annotation (unreviewed entries).

Member: beta-ketoacyl-[acyl-carrier-protein] synthase III (EC 2.3.1.180). Genes: fabH (FB381_1694, A0A543A5I8)
  malonyl-[ACP] + acetyl-CoA + H(+) = 3-oxobutanoyl-[ACP] + CO2 + CoA [RHEA:12080]
Member: beta-ketoacyl-[acyl-carrier-protein] synthase I (EC 2.3.1.41); beta-ketoacyl-[acyl-carrier-protein] synthase II (EC 2.3.1.179). Genes: FB381_1692 (A0A543A5D4)
  a fatty acyl-[ACP] + malonyl-[ACP] + H(+) = a 3-oxoacyl-[ACP] + holo-[ACP] + CO2 [RHEA:22836]
  (9Z)-hexadecenoyl-[ACP] + malonyl-[ACP] + H(+) = 3-oxo-(11Z)-octadecenoyl-[ACP] + holo-[ACP] + CO2 [RHEA:55040]
Other members. Genes: acpP (FB381_1693, A0A543A5P7), FB381_2534 (A0A543A7S7)
